Pathway: Pentose and glucuronate interconversions - Poecilia mexicana (shortfin molly)
KEGG pathway pmei00040
Organism: Poecilia mexicana (shortfin molly) (Eukaryotes > Animals > Fishes > other Teleostei)
Genes are placed on KEGG's reference pathway by orthology. The organism may not use every step.
Class: Metabolism > Carbohydrate metabolism

## Glucuronate pathway (uronate pathway) (module M00014, complete in this genome)
1) UDP-glucose <=> UDP-glucuronate. UDP-glucose + H2O + 2 NAD+ <=> UDP-glucuronate + 2 NADH + 2 H+ (R00286, EC 1.1.1.22). Catalysed by UDPglucose 6-dehydrogenase: ugdh (106914224).
2) UDP-glucuronate <=> beta-D-Glucuronoside. UDP-glucuronate + ROH <=> UDP + beta-D-Glucuronoside (R01383, EC 2.4.1.17). Catalysed by glucuronosyltransferase: 106904862, 106915931, 106915932, 106922147, 106922148, 106922669, 106922670, ugt2b3 (106922672), 106929663, 106931022, 106931023, 106931024, 106932353, 106932645, 106933535.
3) beta-D-Glucuronoside => D-Glucuronate. H2O + beta-D-Glucuronoside <=> D-Glucuronate + Alcohol (R01478, EC 3.2.1.31). Catalysed by beta-glucuronidase: gusb (106911592); klotho: kl (106922221).
4) D-Glucuronate <=> L-Gulonate. L-Gulonate + NADP+ <=> D-Glucuronate + NADPH + H+ (R01481, EC 1.1.1.2). Catalysed by alcohol dehydrogenase (NADP+): akr1a1b (106909878), akr1a1a (106920921).
5) L-Gulonate <=> 3-Dehydro-L-gulonate. L-Gulonate + NAD+ <=> 3-Dehydro-L-gulonate + NADH + H+ (R02640, EC 1.1.1.45). Catalysed by L-gulonate 3-dehydrogenase: cryl1 (106903604).
6) 3-Dehydro-L-gulonate <=> L-Xylulose. Reaction R01905. No gene is listed for this step.
7) L-Xylulose <=> Xylitol. Xylitol + NADP+ <=> L-Xylulose + NADPH + H+ (R01904, EC 1.1.1.10). Catalysed by L-xylulose reductase: dcxr (106904796).
8) Xylitol <=> D-Xylulose. Xylitol + NAD+ <=> D-Xylulose + NADH + H+ (R01896, EC 1.1.1.14). Catalysed by L-iditol 2-dehydrogenase: sord (106903942).
9) D-Xylulose <=> D-Xylulose 5-phosphate. ATP + D-Xylulose <=> ADP + D-Xylulose 5-phosphate (R01639, EC 2.7.1.17). Catalysed by xylulokinase: xylb (106908189).

## Further reactions
* D-Glucose 1-phosphate => UDP-glucose. UTP + D-Glucose 1-phosphate <=> Diphosphate + UDP-glucose (R00289, EC 2.7.7.9). Catalysed by UTP--glucose-1-phosphate uridylyltransferase: ugp2b (106913607), 106927295.
* D-Glucuronate <=> D-Glucuronate 1-phosphate. ATP + D-Glucuronate <=> ADP + D-Glucuronate 1-phosphate (R01476, EC 2.7.1.43). Catalysed by glucuronokinase: gkup (106906251).
* Xylitol <=> D-Xylose. Xylitol + NADP+ <=> D-Xylose + NADPH + H+ (R01431, EC 1.1.1.21). Catalysed by aldehyde reductase: 106905517.
* D-Xylose => D-Xylonolactone. D-Xylose + NADP+ <=> D-Xylonolactone + NADPH + H+ (R01430, EC 1.1.1.179). Catalysed by dihydrodiol dehydrogenase / D-xylose 1-dehydrogenase (NADP): 106913099, 106913443, 106922157, 106922160.
* D-Ribulose 5-phosphate <=> D-Xylulose 5-phosphate (R01529, EC 5.1.3.1). Catalysed by ribulose-phosphate 3-epimerase: rpe (106919839).
* D-Ribulose <=> D-Ribulose 5-phosphate. ATP + D-Ribulose <=> ADP + D-Ribulose 5-phosphate (R01526, EC 2.7.1.47). Catalysed by D-ribulokinase: fggy (106919033).
* L-Arabitol <=> L-Arabinose. L-Arabitol + NAD+ <=> L-Arabinose + NADH + H+ (R01758, EC 1.1.1.21). Catalysed by aldehyde reductase: 106905517.
* L-Arabitol <=> L-Arabinose. L-Arabitol + NADP+ <=> L-Arabinose + NADPH + H+ (R01759, EC 1.1.1.21). Catalysed by aldehyde reductase: 106905517.
* D-Ribitol 5-phosphate <=> CDP-ribitol. CTP + D-Ribitol 5-phosphate <=> Diphosphate + CDP-ribitol (R02921, EC 2.7.7.40). Catalysed by D-ribitol-5-phosphate cytidylyltransferase: 106907744, crppa (106926471).

## Modules complete in this genome
* Glucuronate pathway (uronate pathway) (M00014)
